Organism: Pontixanthobacter rizhaonensis. Proteins placed by automatic annotation (unreviewed entries).

Member: L-erythrulose-1-phosphate isomerase (EC 5.3.1.33). Genes: tpiA (HKD42_05335, A0A848QMU7)
  L-erythrulose 1-phosphate = D-erythrulose 4-phosphate [RHEA:49588]

Pathway: erythritol degradation (carbohydrate metabolism) in Pontixanthobacter rizhaonensis.
